cyanide degradation

Organism: Dioscorea rotundata
Source: DrotundataCyc enzyme list, placed on PMN pathways by enzyme name (computationally predicted pathway/genome database)

Identifier: P401-PWY
Pathway class: Degradation/Utilization/Assimilation - Other
Linked pathways: 3-cyano-L-alanine -> cyanide detoxification I; hydrogen cyanide -> ethylene biosynthesis I (plants)
Evidence in the reference record: experimental
References: PMID 10889265, 16593463, 5784950

Summary (from the reference record of this pathway):
General background: Cyanide is a byproduct of the biosynthesis of the plant hormone ethylene. The oxidation of the immediate precursor of ethylene, i.e. 1-aminocyclopropane-1-carboxylic acid produces cyanide which is converted to β-cyanoalanine [PMID 16593463] which is channeled towards asparagine biosynthesis (see cyanide detoxification I). β-cyanoalanine has also been found to be an effective defense molecule against a variety of predators [PMID 5784950]. About the pathway: Because of the catalytic activity of β-cyanoalanine synthase cyanide does not accumulate in plants but is metabolized and directed towards the formation of L-asparagine. The enzyme catalyzing the formation of the non-protein amino acid beta-cyanoalanine from cysteine and cyanide, i.e. β-cyanoalanine synthase has been partially purified and characterized in spinach and <Arabidopsis thaliana [PMID 10889265].

Reactions in order:
1. L-cysteine + hydrogen cyanide => hydrogen sulfide + 3-cyano-L-alanine + H+ (EC 4.4.1.9; L-3-CYANOALANINE-SYNTHASE-RXN)
   enzyme: beta-cyanoalanine synthase, encoded by DRNTG_13902

Genes (1): DRNTG_13902
